MapMan bin: Protein homeostasis > ubiquitin-proteasome system > ubiquitin-fold protein conjugation > ubiquitin conjugation (ubiquitylation) > ubiquitin-ligase E3 activities > RING-domain E3 ligase activities > E3 ubiquitin ligase (SNIPER)
Species: Trifolium pratense
Database: MapMan bin assignment (PLAZA 5.0)
Identifier: 19.2.2.1.4.3.9
Parent bin: Protein homeostasis > ubiquitin-proteasome system > ubiquitin-fold protein conjugation > ubiquitin conjugation (ubiquitylation) > ubiquitin-ligase E3 activities > RING-domain E3 ligase activities

Genes assigned to this bin (1):
- TPR.G7140
